A KEGG organism pathway
Organism: Pseudomonas kermanshahensis (Prokaryotes > Bacteria > other Gammaproteobacteria > Pseudomonas)
Derived from the reference map by orthology, which does not show that the pathway is active here.
Only part of this genome's gene assignments is listed here.

Reaction sequence 1 (genes listed for only part of it)
1. Triacylglycerol => 1,2-Diacyl-sn-glycerol. Triacylglycerol + H2O <=> 1,2-Diacyl-sn-glycerol + Fatty acid (R02250, EC 3.1.1.3). Catalysed by triacylglycerol lipase: PZ739_24990.
2. 1,2-Diacyl-sn-glycerol => 1-Acylglycerol. 1,2-Diacyl-sn-glycerol + H2O <=> 1-Acylglycerol + Fatty acid (R02687, EC 3.1.1.3). Catalysed by triacylglycerol lipase: PZ739_24990.
3. 1-Acylglycerol => Glycerol. Reaction R01351.

Further reactions
* sn-Glycerol 3-phosphate => 1-Acyl-sn-glycerol 3-phosphate. sn-Glycerol 3-phosphate + Acyl-CoA <=> 1-Acyl-sn-glycerol 3-phosphate + CoA (R00851, EC 2.3.1.15). Catalysed by glycerol-3-phosphate O-acyltransferase: plsB (PZ739_05585).
* 1-Acyl-sn-glycerol 3-phosphate => Phosphatidate. Phosphatidate + CoA <=> 1-Acyl-sn-glycerol 3-phosphate + Acyl-CoA (R02241, EC 2.3.1.51). Catalysed by 1-acyl-sn-glycerol-3-phosphate acyltransferase: PZ739_00065, PZ739_07135.
* Glycerol => sn-Glycerol 3-phosphate. ATP + Glycerol <=> ADP + sn-Glycerol 3-phosphate (R00847, EC 2.7.1.30). Catalysed by glycerol kinase: glpK (PZ739_22285).
* Acyl phosphate + sn-Glycerol 3-phosphate => 1-Acyl-sn-glycerol 3-phosphate. Acyl phosphate + sn-Glycerol 3-phosphate <=> 1-Acyl-sn-glycerol 3-phosphate + Orthophosphate (R12241, EC 2.3.1.275). Catalysed by acyl phosphate:glycerol-3-phosphate acyltransferase: plsY (PZ739_02020).
* 1,2-Diacyl-sn-glycerol => Phosphatidate. ATP + 1,2-Diacyl-sn-glycerol <=> ADP + Phosphatidate (R02240, EC 2.7.1.107). Catalysed by diacylglycerol kinase (ATP): PZ739_06115.
* D-Glyceraldehyde <=> D-Glycerate. D-Glyceraldehyde + NAD+ + H2O <=> D-Glycerate + NADH + H+ (R01752, EC 1.2.1.3). Catalysed by aldehyde dehydrogenase (NAD+): PZ739_14405, PZ739_27650.
* D-Glycerate => 2-Phospho-D-glycerate. D-Glycerate + ATP <=> 2-Phospho-D-glycerate + ADP (R08572, EC 2.7.1.165). Catalysed by glycerate 2-kinase: PZ739_13850; glycerate 2-kinase: PZ739_20065.
* Glycerol <=> D-Glyceraldehyde. Glycerol + NADP+ <=> D-Glyceraldehyde + NADPH + H+ (R01041, EC 1.1.1.2). Catalysed by alcohol dehydrogenase (NADP+): calA (PZ739_09670).
* Acyl-[acyl-carrier protein] => Acyl phosphate. Acyl-[acyl-carrier protein] + Orthophosphate <=> Acyl phosphate + Acyl-carrier protein (R12240, EC 2.3.1.274). Catalysed by phosphate acyltransferase: plsX (PZ739_07465).

This pathway is Glycerolipid metabolism - Pseudomonas kermanshahensis.
KEGG pathway pkm00561
Class: Metabolism > Lipid metabolism
